CD163: predicted functional interactions
Reactome functional interaction network. Organism: Homo sapiens.

- CD163 has a predicted functional interaction (classifier score) with C3AR1 (0.94), CCR1 (0.93), CD14 (0.90), CSF1R (0.91), CYBB (0.92), FOLR2 (0.88), FPR1 (0.91), FPR3 (0.89), IL2RA (0.93), ITGB2 (0.94), SIGLEC1 (0.90), TLR8 (0.95).